Pathway: O-Antigen nucleotide sugar biosynthesis - Rhizobium croatiense
KEGG pathway rct00541
Organism: Rhizobium croatiense (Prokaryotes > Bacteria > Alphaproteobacteria > Rhizobium)
Genes are placed on KEGG's reference pathway by orthology. The organism may not use every step.
Class: Metabolism > Glycan biosynthesis and metabolism

## dTDP-L-Rha biosynthesis, Glc-1P => dTDP-L-Rha (module M00793, complete in this genome)
(1) D-Glucose 1-phosphate => dTDP-glucose. dTTP + D-Glucose 1-phosphate <=> Diphosphate + dTDP-glucose (R02328, EC 2.7.7.24). Catalysed by glucose-1-phosphate thymidylyltransferase: rfbA (PYR68_05870).
(2) dTDP-glucose => dTDP-4-oxo-6-deoxy-D-glucose. dTDP-glucose <=> dTDP-4-oxo-6-deoxy-D-glucose + H2O (R06513, EC 4.2.1.46). Catalysed by dTDP-glucose 4,6-dehydratase: rfbB (PYR68_05880).
(3) dTDP-4-oxo-6-deoxy-D-glucose <=> dTDP-4-dehydro-beta-L-rhamnose (R06514, EC 5.1.3.13). Catalysed by dTDP-4-dehydrorhamnose 3,5-epimerase: rfbC (PYR68_05885).
(4) dTDP-4-dehydro-beta-L-rhamnose => dTDP-L-rhamnose. dTDP-L-rhamnose + NADP+ <=> dTDP-4-dehydro-beta-L-rhamnose + NADPH + H+ (R02777, EC 1.1.1.133). Catalysed by dTDP-4-dehydrorhamnose reductase: rfbD (PYR68_05875).

## UDP-QuiNAc biosynthesis, UDP-GlcNAc => UDP-QuiNAc (module M01009, complete in this genome)
(1) UDP-N-acetyl-alpha-D-glucosamine => UDP-2-acetamido-4-dehydro-2,6-dideoxyglucose. UDP-N-acetyl-alpha-D-glucosamine <=> UDP-2-acetamido-4-dehydro-2,6-dideoxyglucose + H2O (R10266, EC 4.2.1.135). Catalysed by UDP-N-acetylglucosamine 4,6-dehydratase: PYR68_02055.
(2) UDP-2-acetamido-4-dehydro-2,6-dideoxyglucose => UDP-2-acetamido-2,6-dideoxy-alpha-D-glucose. UDP-2-acetamido-4-dehydro-2,6-dideoxyglucose + NADPH + H+ <=> UDP-2-acetamido-2,6-dideoxy-alpha-D-glucose + NADP+ (R12556, EC 1.1.1.426). Catalysed by UDP-N-acetyl-alpha-D-quinovosamine dehydrogenase: PYR68_12665. Alternatively: UDP-2-acetamido-4-dehydro-2,6-dideoxyglucose + NADH + H+ <=> UDP-2-acetamido-2,6-dideoxy-alpha-D-glucose + NAD+ (R12760, EC 1.1.1.426). Catalysed by UDP-N-acetyl-alpha-D-quinovosamine dehydrogenase: PYR68_12665.

## GDP-L-Fuc biosynthesis, GDP-Man => GDP-L-Fuc (module M01016, complete in this genome)
(1) GDP-mannose => GDP-4-dehydro-6-deoxy-D-mannose. GDP-mannose <=> GDP-4-dehydro-6-deoxy-D-mannose + H2O (R00888, EC 4.2.1.47). Catalysed by GDPmannose 4,6-dehydratase: gmd (PYR68_02170).
(2) GDP-4-dehydro-6-deoxy-D-mannose => GDP-L-fucose. GDP-L-fucose + NADP+ <=> GDP-4-dehydro-6-deoxy-D-mannose + NADPH + H+ (R05692, EC 1.1.1.271). Catalysed by GDP-L-fucose synthase: PYR68_02175.

## Further reactions
  UDP-glucose => UDP-glucuronate. UDP-glucose + H2O + 2 NAD+ <=> UDP-glucuronate + 2 NADH + 2 H+ (R00286, EC 1.1.1.22). Catalysed by UDPglucose 6-dehydrogenase: PYR68_14570.
  D-Mannose 1-phosphate <=> GDP-mannose. GTP + D-Mannose 1-phosphate <=> Diphosphate + GDP-mannose (R00885, EC 2.7.7.13). Catalysed by mannose-1-phosphate guanylyltransferase: PYR68_14605, PYR68_17555.
  D-Glucose 1-phosphate <=> UDP-glucose. UTP + D-Glucose 1-phosphate <=> Diphosphate + UDP-glucose (R00289, EC 2.7.7.9). Catalysed by UTP--glucose-1-phosphate uridylyltransferase: galU (PYR68_16305).
  N-Acetyl-alpha-D-glucosamine 1-phosphate => UDP-N-acetyl-alpha-D-glucosamine. UTP + N-Acetyl-alpha-D-glucosamine 1-phosphate <=> Diphosphate + UDP-N-acetyl-alpha-D-glucosamine (R00416, EC 2.7.7.23). Catalysed by bifunctional UDP-N-acetylglucosamine pyrophosphorylase / glucosamine-1-phosphate N-acetyltransferase: glmU (PYR68_08860).

## Other genes on the map
  galE (PYR68_01215): UDP-glucose 4-epimerase GalE [K01784; EC 5.1.3.2]
  PYR68_14360: NAD-dependent epimerase/dehydratase family protein [K01784; EC 5.1.3.2]
  PYR68_15980: NAD(P)-dependent oxidoreductase [K01784; EC 5.1.3.2]
  galE (PYR68_17560): UDP-glucose 4-epimerase GalE [K01784; EC 5.1.3.2]
  galE (PYR68_18920): UDP-glucose 4-epimerase GalE [K01784; EC 5.1.3.2]
  PYR68_02105: NAD-dependent epimerase/dehydratase family protein [K08679; EC 5.1.3.6]
  PYR68_14620: NAD-dependent epimerase [K08679; EC 5.1.3.6]
  PYR68_17460: NAD-dependent epimerase/dehydratase family protein [K08679; EC 5.1.3.6]
  PYR68_14600: phosphomannomutase [K01840; EC 5.4.2.8]
  PYR68_17550: phosphomannomutase [K01840; EC 5.4.2.8]

## Modules complete in this genome
  dTDP-L-Rha biosynthesis, Glc-1P => dTDP-L-Rha (M00793)
  GDP-L-Fuc biosynthesis, GDP-Man => GDP-L-Fuc (M01016)
  UDP-QuiNAc biosynthesis, UDP-GlcNAc => UDP-QuiNAc (M01009)
